EMBL GEMs Micromonospora nigra DSM 43818: Butanoate metabolism
Organism: Micromonospora nigra DSM 43818
3 reactions and 2 genes.
The model file names no subsystems; reactions are grouped by the subsystem or pathway that their identifiers have in BiGG, VMH, KEGG or MetaCyc, so a group may be only a fragment of its pathway.

1. Acetoin dehydrogenase, EC 1.1.1.303
   NAD+ + R Acetoin → H+ + NADH + Diacetyl  (cytosol)
   Genes: WP_091074983.1

2. Acetoin dehydrogenase
   NADP+ + R Acetoin → H+ + NADPH + Diacetyl  (cytosol)
   Genes: WP_091074983.1

3. HCO3 equilibration reaction, EC 4.2.1.1
   CO2 + H2O ⇌ H+ + Bicarbonate  (cytosol)
   Genes: WP_091082335.1 (can also be spontaneous)